Organism: Trifolium pratense
Source: MapMan bin assignment (PLAZA 5.0)

Genes assigned to this bin (1):
- TPR.G24219

MapMan bin: Protein homeostasis > ubiquitin-proteasome system > ubiquitin-fold protein deconjugation > ubiquitin deconjugation > UBP deubiquitinase activities > deubiquitinase (UBP6-7)
Identifier: 19.2.3.1.1.4
Parent bin: Protein homeostasis > ubiquitin-proteasome system > ubiquitin-fold protein deconjugation > ubiquitin deconjugation > UBP deubiquitinase activities
